Organism: Citrus clementina
Source: MapMan bin assignment (PLAZA 5.0)

Genes assigned to this bin (2):
- LOC18034664 (yrdC domain-containing protein, mitochondrial)
- LOC18053004 (uncharacterized protein YciO)

MapMan bin: RNA processing > RNA modification > N6-threonylcarbamoylation > threonylcarbamoyl-AMP synthase (SUA5)
Identifier: 16.5.2.1
Parent bin: RNA processing > RNA modification > N6-threonylcarbamoylation
